# Predicted complex NDUFB8-PRRT2
Organism: Homo sapiens
Complex Portal accession: CPX-13780

Components:
1. NDUFB8 (NADH dehydrogenase [ubiquinone] 1 beta subcomplex subunit 8, mitochondrial, UniProt O95169)
2. PRRT2 (Proline-rich transmembrane protein 2, UniProt Q7Z6L0)

hu.MAP: huMAP3_01771.1
Evidence: machine learning method evidence used in automatic assertion (ECO:0008004)